Organism: Brassica napus
Source: MapMan bin assignment (PLAZA 5.0)

Classical (30):
A02p00470, A02p43260, A03p11070, A03p28410, A04p16970, A04p21570, A04p35130, A05p00100, A06p21540, A06p30990, A09p57550, A10p17820, A10p20870, A10p27140, C02p03870, C02p04450, C02p63280, C03p05100, C03p12760, C03p34350, C03p61970, C03p69850, C04p00020, C04p22940, C04p57660,
C08p35830, C09p37700, C09p53350, C09p57760, C09p66930

Subgroup 2 (6):
A01p01500, A03p65140, A09p57070, C01p01660, C07p62390, C08p40090

Fasciclin-type (63):
A01p25100, A02p09520, A03p01050, A03p02710, A03p03030, A03p11110, A03p13840, A03p19790, A03p27180, A03p37750, A03p44420, A03p67950, A04p07060, A04p14000, A04p18770, A04p27350, A04p33860, A05p05500, A05p36840, A05p37630, A06p27990, A06p47440, A07p25260, A08p18680, A09p20920,
A09p53130, A09p56290, A10p02400, A10p12990, A10p29990, BNapus_Darmor_BZH_scaffold_149p00180, C01p31330, C01p52520, C02p00850, C02p15860, C03p01360, C03p03140, C03p03430, C03p12800, C03p16290, C03p23080, C03p32670, C03p45820, C03p55050, C03p65890, C03p88030, C04p06440, C04p28790, C04p40650, C04p48030,
C04p54060, C04p64860, C04p71590, C05p02220, C05p55290, C05p56210, C06p26980, C07p26810, C07p58560, C08p35830, C08p39240, C09p46710, C09p70400

Xylogen-type (44):
A01p22740, A01p26890, A01p32550, A02p25420, A02p26850, A02p43150, A03p28200, A03p42830, A03p45080, A04p02530, A04p05580, A04p35220, A05p04490, A05p26070, A06p00300, A06p14480, A06p30800, A07p18000, A07p24190, A08p00770, A08p07990, A09p30080, A09p69400, C01p28300, C01p34300,
C01p41710, C02p03810, C02p40410, C02p42690, C02p63130, C03p34090, C03p52620, C03p55940, C03p62190, C03p92560, C04p05200, C04p24390, C04p33950, C04p38310, C05p40470, C06p10220, C06p11290, C06p25490, C09p37940

Glycosylation (26):
A02p11130, C01p15000, A07p29220, C06p48830, C06p33110, A09p40510, C01p06810, A08p27750, C09p43190, C08p38710, A01p06180, A06p29290, C03p64180, BNapus_Darmor_BZH_scaffold_118p00110, C02p18450, A07p13550, A06p19770, C03p72110, A01p12410, A10p10850, A09p55710, C05p23670, A07p40460, C08p22540, C07p19970,
A07p13350

MapMan bin: Cell wall organisation > cell wall proteins > hydroxyproline-rich glycoprotein activities > arabinogalactan-protein activities
Identifier: 21.4.1.1
Parent bin: Cell wall organisation > cell wall proteins > hydroxyproline-rich glycoprotein activities
Child terms with annotated genes: Cell wall organisation > cell wall proteins > hydroxyproline-rich glycoprotein activities > arabinogalactan-protein activities > classical arabinogalactan protein (30); Cell wall organisation > cell wall proteins > hydroxyproline-rich glycoprotein activities > arabinogalactan-protein activities > lysine-rich arabinogalactan protein (6); Cell wall organisation > cell wall proteins > hydroxyproline-rich glycoprotein activities > arabinogalactan-protein activities > Fasciclin-type arabinogalactan protein (FLA) (63); Cell wall organisation > cell wall proteins > hydroxyproline-rich glycoprotein activities > arabinogalactan-protein activities > Xylogen-type arabinogalactan protein (XYP/XYLP) (44); Cell wall organisation > cell wall proteins > hydroxyproline-rich glycoprotein activities > arabinogalactan-protein activities > arabinogalactan protein glycosylation (26)
